Pbr021316.1 targets
Pyrus bretschneideri, PlantRegMap

Method: promoter motif matches that lie in conserved elements or pass the FunTFBS conservation filter

Targets with a functional binding site (FunTFBS) (9):
Pbr010040.2, Pbr007398.1, Pbr025468.1, Pbr012819.1, Pbr015265.1, Pbr018375.1, Pbr019790.1, Pbr008839.1, Pbr033635.1

Targets with a motif in a conserved element (14):
Pbr020818.1 Pbr032937.1 Pbr014164.1 Pbr037421.1 Pbr013564.1 Pbr037883.1 Pbr000185.1 Pbr042785.1 Pbr035093.1 Pbr010799.1 Pbr025956.1 Pbr020896.1 Pbr017836.1 Pbr024562.1
